Selenocysteinyl-tRNA(Sec) biosynthesis in Rotaria magnacalcarata

Class: Aminoacyl-tRNA biosynthesis. Proteins placed by automatic annotation (unreviewed entries).

Sub-pathway: selenocysteinyl-tRNA(Sec) from L-seryl-tRNA(Sec) (archaeal/eukaryal route)
Step 2 of 2: O-phospho-L-seryl-tRNA(Sec):L-selenocysteinyl-tRNA synthase (EC 2.9.1.2). Genes: OVN521_LOCUS18700 (A0A819VKX6)
  O-phospho-L-seryl-tRNA(Sec) + selenophosphate + H2O = L-selenocysteinyl-tRNA(Sec) + 2 phosphate [RHEA:25041]
